Protoporphyrin-IX biosynthesis in Cyanobacterium aponinum PCC 10605

Class: Porphyrin-containing compound metabolism. Proteins placed by automatic annotation (unreviewed entries).

Sub-pathway: 5-aminolevulinate from L-glutamyl-tRNA(Glu)
Step 1 of 2: glutamyl-tRNA reductase (EC 1.2.1.70). Genes: hemA (Cyan10605_0883, K9Z3P9)
  (S)-4-amino-5-oxopentanoate + tRNA(Glu) + NADP(+) = L-glutamyl-tRNA(Glu) + NADPH + H(+) [RHEA:12344]
Step 2 of 2: glutamate-1-semialdehyde 2,1-aminomutase (EC 5.4.3.8). Genes: hemL (Cyan10605_0141, K9Z1R1)
  (S)-4-amino-5-oxopentanoate = 5-aminolevulinate [RHEA:14265]

Sub-pathway: coproporphyrinogen-III from 5-aminolevulinate
Step 1 of 4: porphobilinogen synthase (EC 4.2.1.24). Genes: Cyan10605_0252 (K9Z0Y9), Cyan10605_3339 (K9Z859)
  2 5-aminolevulinate = porphobilinogen + 2 H2O + H(+) [RHEA:24064]
Step 2 of 4: hydroxymethylbilane synthase (EC 2.5.1.61). Genes: hemC (Cyan10605_0298, K9YZR7)
  4 porphobilinogen + H2O = hydroxymethylbilane + 4 NH4(+) [RHEA:13185]
Step 3 of 4: uroporphyrinogen-III synthase (EC 4.2.1.75). Genes: Cyan10605_0467 (K9Z0B7)
  hydroxymethylbilane = uroporphyrinogen III + H2O [RHEA:18965]
Step 4 of 4: uroporphyrinogen decarboxylase (EC 4.1.1.37). Genes: hemE (Cyan10605_1971, K9Z4F2)
  uroporphyrinogen III + 4 H(+) = coproporphyrinogen III + 4 CO2 [RHEA:19865]

Sub-pathway: protoporphyrinogen-IX from coproporphyrinogen-III (O2 route)
Step 1 of 1: coproporphyrinogen oxidase (EC 1.3.3.3). Genes: hemF (Cyan10605_1423, K9Z2Z8), hemF (Cyan10605_2398, K9Z7C7)
  coproporphyrinogen III + O2 + 2 H(+) = protoporphyrinogen IX + 2 CO2 + 2 H2O [RHEA:18257]

Sub-pathway: protoporphyrin-IX from protoporphyrinogen-IX
Step 1 of 1. Genes: Cyan10605_0595 (K9Z0Q5)
  protoporphyrinogen IX + 3 A = protoporphyrin IX + 3 AH2 [RHEA:62000]
